One subsystem of Gut microbiome atlas model msp_0077, a genome-scale metabolic model of unclassified Lachnospiraceae (metagenomic species pangenome msp_0077): 11 reactions.
The model file names no subsystems; reactions are grouped by the subsystem or pathway that their identifiers have in BiGG, VMH, KEGG or MetaCyc, so a group may be only a fragment of its pathway.

1. 4-Hydroxy-4-carboxymethyl-2-oxoglutarate pyruvate-lyase, EC 4.1.3.17
   4-Carboxy-4-hydroxy-2-oxoadipate → Pyruvate + Oxaloacetate  (cytosol)

2. 4-Hydroxy-4-methyl-2-oxoglutarate pyruvate-lyase, EC 4.1.3.17
   2 Pyruvate → Parapyruvate  (cytosol)

3. 4-hydroxybenzoate,NADH:oxygen oxidoreductase (3-hydroxylating), EC 1.14.13.2, 1.14.13.33
   NADPH + O2 + H+ + 4-Hydroxybenzoate → H2O + NADP + Protocatechuate  (cytosol)

4. Protocatechuate:oxygen 3,4-oxidoreductase (decyclizing), EC 1.13.11.3
   O2 + Protocatechuate → 2 H+ + 3-Carboxy-cis,cis-muconate  (cytosol)

5. 2-Carboxy-2,5-dihydro-5-oxofuran-2-acetate lyase (decyclizing), EC 5.5.1.2
   4-Carboxymuconolactone ⇌ H+ + 3-Carboxy-cis,cis-muconate  (cytosol)

6. (S)-3-Hydroxybutanoyl-CoA:NADP+ oxidoreductase, EC 1.1.1.157
   NADPH + H+ + Acetoacetyl-CoA → NADP + (S)-3-Hydroxybutyryl-CoA  (cytosol)

7. 2-hydroxymuconic semi-aldehyde, EC 3.7.1.9
   H2O + 2-Hydroxymuconic semialdehyde → Formate + H+ + Oxopent-4-enoate  (cytosol)

8. 4-Carboxymuconolactone carboxy-lyase, EC 4.1.1.44
   H+ + 4-Carboxymuconolactone ⇌ CO2 + 3-oxoadipate-enol-lactone  (cytosol)

9. 4-Carboxymethylbut-3-en-4-olide enol-lactonohydrolase, EC 3.1.1.24
   H2O + 3-oxoadipate-enol-lactone → H+ + 3-Oxoadipate  (cytosol)

10. Succinyl-CoA:3-oxoadipate CoA-transferase, EC 2.8.3.6
   Succinyl-CoA + 3-Oxoadipate ⇌ Succinate + 3-Oxoadipyl-CoA  (cytosol)

11. 2-Pyrone-4,6-dicarboxylate lactonohydrolase, EC 3.1.1.57
   H+ + 4-Carboxy-2-hydroxyhexa-2,4-dienedioate → H2O + 2-Pyrone-4,6-dicarboxylate  (cytosol)

Subsystem: Benzoate degradation